Organism: Methylobacterium terrae. Proteins placed by automatic annotation (unreviewed entries).

Sub-pathway: (S)-tetrahydrodipicolinate from L-aspartate
Step 1 of 4: aspartate kinase (EC 2.7.2.4). Genes: DK419_07815 (A0A2U8WWQ8)
  L-aspartate + ATP = 4-phospho-L-aspartate + ADP [RHEA:23776]
Step 2 of 4: aspartate-semialdehyde dehydrogenase (EC 1.2.1.11). Genes: asd (DK419_21005, A0A2U8WR59)
  L-aspartate 4-semialdehyde + phosphate + NADP(+) = 4-phospho-L-aspartate + NADPH + H(+) [RHEA:24284]
Step 3 of 4: 4-hydroxy-tetrahydrodipicolinate synthase (EC 4.3.3.7). Genes: dapA (DK419_24025, A0A2U8WSF6), dapA (DK419_26040, A0A2U8WVU1)
  L-aspartate 4-semialdehyde + pyruvate = (2S,4S)-4-hydroxy-2,3,4,5-tetrahydrodipicolinate + H2O + H(+) [RHEA:34171]
Step 4 of 4: 4-hydroxy-tetrahydrodipicolinate reductase (EC 1.17.1.8). Genes: dapB (DK419_22770, A0A2U8WRC3)
  (S)-2,3,4,5-tetrahydrodipicolinate + NADP(+) + H2O = (2S,4S)-4-hydroxy-2,3,4,5-tetrahydrodipicolinate + NADPH + H(+) [RHEA:35331]
  (S)-2,3,4,5-tetrahydrodipicolinate + NAD(+) + H2O = (2S,4S)-4-hydroxy-2,3,4,5-tetrahydrodipicolinate + NADH + H(+) [RHEA:35323]

Sub-pathway: LL-2,6-diaminopimelate from (S)-tetrahydrodipicolinate (succinylase route)
Step 1 of 3: 2,3,4,5-tetrahydropyridine-2,6-dicarboxylate N-succinyltransferase (EC 2.3.1.117). Genes: dapD (DK419_20190, A0A2U8WQ31)
  (S)-2,3,4,5-tetrahydrodipicolinate + succinyl-CoA + H2O = (S)-2-succinylamino-6-oxoheptanedioate + CoA [RHEA:17325]
Step 3 of 3: succinyl-diaminopimelate desuccinylase (EC 3.5.1.18). Genes: dapE (DK419_28170, A0A2U8WW13)
  N-succinyl-(2S,6S)-2,6-diaminopimelate + H2O = (2S,6S)-2,6-diaminopimelate + succinate [RHEA:22608]

Sub-pathway: DL-2,6-diaminopimelate from LL-2,6-diaminopimelate
Step 1 of 1: diaminopimelate epimerase (EC 5.1.1.7). Genes: dapF (DK419_17700, A0A2U8WRU6)
  (2S,6S)-2,6-diaminopimelate = meso-2,6-diaminopimelate [RHEA:15393]

Sub-pathway: L-lysine from DL-2,6-diaminopimelate
Step 1 of 1: diaminopimelate decarboxylase (EC 4.1.1.20). Genes: lysA (DK419_17495, A0A2U8WRH4)
  meso-2,6-diaminopimelate + H(+) = L-lysine + CO2 [RHEA:15101]

Pathway: L-lysine biosynthesis via DAP pathway (amino-acid biosynthesis) in Methylobacterium terrae.
